Organism: Streptomyces ferrugineus. Proteins placed by automatic annotation (unreviewed entries).

Sub-pathway: L-glutamate 5-semialdehyde from L-glutamate
Step 1 of 2: glutamate 5-kinase (EC 2.7.2.11). Genes: proB (IM697_08260, A0A7M2SXF3)
  L-glutamate + ATP = L-glutamyl 5-phosphate + ADP [RHEA:14877]
Step 2 of 2: glutamate-5-semialdehyde dehydrogenase (EC 1.2.1.41). Genes: proA (IM697_08270, A0A7M2SQ47)
  L-glutamate 5-semialdehyde + phosphate + NADP(+) = L-glutamyl 5-phosphate + NADPH + H(+) [RHEA:19541]

Sub-pathway: L-proline from L-glutamate 5-semialdehyde
Step 1 of 1: pyrroline-5-carboxylate reductase (EC 1.5.1.2). Genes: proC (IM697_41865, A0A7M2SJE2)
  L-proline + NADP(+) = (S)-1-pyrroline-5-carboxylate + NADPH + 2 H(+) [RHEA:14109]
  L-proline + NAD(+) = (S)-1-pyrroline-5-carboxylate + NADH + 2 H(+) [RHEA:14105]

Not placed at a step:
Other members. Genes: rocD (IM697_39735, A0A7M2SKT7), rocD (IM697_16910, A0A7M2SU89)

Pathway: L-proline biosynthesis (amino-acid biosynthesis) in Streptomyces ferrugineus.
